Menaquinone biosynthesis in Thermomonospora curvata DSM 43183

Genome GCF_000024385.1 (Actinomycetota); 8 of 12 orthologous groups present.

- MenF, Isochorismate synthase (COG1169; EC 5.4.4.2): TCUR_RS11865 (WP_012852746.1, 415 aa)
- MenD, 2-succinyl-5-enolpyruvyl-6-hydroxy-3-cyclohexene-1-carboxylate synthase (COG1165; EC 2.2.1.9): TCUR_RS11885 (WP_012852749.1, 558 aa)
- MenH, 2-succinyl-6-hydroxy-2,4-cyclohexadiene-1-carboxylate synthase (COG0596; EC 4.2.99.20): TCUR_RS00080 (WP_012850408.1, 288 aa), TCUR_RS00685 (WP_012850529.1, 288 aa), TCUR_RS00785 (WP_012850550.1, 277 aa), TCUR_RS04210 (WP_012851230.1, 298 aa), TCUR_RS05910 (WP_012851566.1, 294 aa), TCUR_RS07685 (WP_041439411.1, 291 aa), TCUR_RS07805 (WP_012851939.1, 287 aa), TCUR_RS08100 (WP_012852003.1, 317 aa), TCUR_RS09905 (WP_012852360.1, 235 aa), TCUR_RS11140 (WP_245537028.1, 311 aa), TCUR_RS13995 (WP_012853167.1, 321 aa), TCUR_RS16480 (WP_041439907.1, 386 aa), TCUR_RS16590 (WP_012853691.1, 547 aa), TCUR_RS17345 (WP_012853842.1, 289 aa), TCUR_RS19170 (WP_012854209.1, 263 aa), TCUR_RS20945 (WP_012854576.1, 364 aa), TCUR_RS22315 (WP_012854846.1, 506 aa), TCUR_RS22385 (WP_012854859.1, 389 aa), TCUR_RS23315 (WP_012855052.1, 268 aa), TCUR_RS23645 (WP_012855120.1, 281 aa), TCUR_RS23755 (WP_012855143.1, 308 aa), TCUR_RS26855 (WP_169312966.1, 276 aa)
- MenE/FadK, O-succinylbenzoic acid-CoA ligase (COG0318; EC 6.2.1.26): TCUR_RS00505 (WP_012850494.1, 520 aa), TCUR_RS01140 (WP_012850618.1, 439 aa), TCUR_RS02720 (WP_012850934.1, 527 aa), TCUR_RS03390 (WP_012851068.1, 553 aa), TCUR_RS03545 (WP_012851100.1, 626 aa), TCUR_RS03765 (WP_012851146.1, 501 aa), TCUR_RS03790 (WP_012851151.1, 583 aa), TCUR_RS03985 (WP_012851186.1, 508 aa), TCUR_RS04715 (WP_012851329.1, 512 aa), TCUR_RS06085 (WP_012851605.1, 555 aa), TCUR_RS07315 (WP_012851851.1, 525 aa), TCUR_RS07815 (WP_012851941.1, 518 aa), TCUR_RS08520 (WP_245537012.1, 542 aa), TCUR_RS09020 (WP_012852183.1, 497 aa), TCUR_RS10330 (WP_012852438.1, 807 aa), TCUR_RS11900 (WP_012852752.1, 382 aa), TCUR_RS12685 (WP_012852912.1, 212 aa), TCUR_RS13340 (WP_012853037.1, 521 aa), TCUR_RS13365 (WP_012853042.1, 519 aa), TCUR_RS13375 (WP_012853044.1, 531 aa), TCUR_RS13380 (WP_012853045.1, 507 aa), TCUR_RS15380 (WP_012853448.1, 573 aa), TCUR_RS17125 (WP_148233046.1, 521 aa), TCUR_RS17165 (WP_012853806.1, 551 aa), TCUR_RS17205 (WP_012853814.1, 555 aa), TCUR_RS17225 (WP_012853818.1, 544 aa), TCUR_RS17300 (WP_012853832.1, 539 aa), TCUR_RS18335 (WP_012854041.1, 549 aa), TCUR_RS18895 (WP_012854153.1, 508 aa), TCUR_RS19570 (WP_012854293.1, 526 aa), TCUR_RS19590 (WP_012854297.1, 521 aa), TCUR_RS20100 (WP_012854407.1, 286 aa), TCUR_RS22970 (WP_012854981.1, 539 aa), TCUR_RS23305 (WP_012855050.1, 528 aa), TCUR_RS23365 (WP_012855062.1, 597 aa), TCUR_RS28335 (WP_012852240.1, 3710 aa)
- MenB, 1,4-dihydroxy-2-naphthoyl-CoA synthase (COG0447; EC 4.1.3.36): TCUR_RS11895 (WP_012852751.1, 299 aa)
- FadM, 1,4-dihydroxy-2-naphthoyl-CoA hydrolase (COG0824; EC 3.1.2.28): TCUR_RS01060 (WP_012850602.1, 137 aa), TCUR_RS06550 (WP_012851697.1, 143 aa), TCUR_RS08800 (WP_012852138.1, 138 aa), TCUR_RS23005 (WP_012854988.1, 138 aa)
- MenA, 1,4-dihydroxy-2-naphthoate polyprenyltransferase (COG1575; EC 2.5.1.74): TCUR_RS16335 (WP_012853639.1, 288 aa)
- Add, 6-amino-6-deoxyfutalosine deaminase (COG1816; EC 3.5.4.40): TCUR_RS20545 (WP_012854495.1, 364 aa), TCUR_RS21420 (WP_012854669.1, 357 aa)
Not found in this genome: MenC (COG1441), MqnA (COG1427), MtnN (COG0775), MqnD (COG2107)
